Organism: Melittangium boletus DSM 14713. Proteins placed by automatic annotation (unreviewed entries).

Sub-pathway: adenosylcobalamin from cob(II)yrinate a,c-diamide
Step 2 of 7: corrinoid adenosyltransferase (EC 2.5.1.17). Genes: MEBOL_001634 (A0A250IAI0)
  2 cob(II)alamin + reduced [electron-transfer flavoprotein] + 2 ATP = 2 adenosylcob(III)alamin + 2 triphosphate + oxidized [electron-transfer flavoprotein] + 3 H(+) [RHEA:28671]
  2 cob(II)yrinate a,c diamide + reduced [electron-transfer flavoprotein] + 2 ATP = 2 adenosylcob(III)yrinate a,c-diamide + 2 triphosphate + oxidized [electron-transfer flavoprotein] + 3 H(+) [RHEA:11528]

Pathway: adenosylcobalamin biosynthesis (cofactor biosynthesis) in Melittangium boletus DSM 14713.
